Organism: Roseinatronobacter monicus. Proteins placed by automatic annotation (unreviewed entries).

Sub-pathway: chorismate from D-erythrose 4-phosphate and phosphoenolpyruvate
Step 2 of 7: 3-dehydroquinate synthase (EC 4.2.3.4). Genes: aroB (BD293_1115, A0A543KBS1)
  7-phospho-2-dehydro-3-deoxy-D-arabino-heptonate = 3-dehydroquinate + phosphate [RHEA:21968]
Step 3 of 7: 3-dehydroquinate dehydratase (EC 4.2.1.10). Genes: aroQ (BD293_0387, A0A543K9T1)
  3-dehydroquinate = 3-dehydroshikimate + H2O [RHEA:21096]
Step 4 of 7: shikimate dehydrogenase (NADP(+)) (EC 1.1.1.25). Genes: aroE (BD293_3355, A0A543KHW5)
  shikimate + NADP(+) = 3-dehydroshikimate + NADPH + H(+) [RHEA:17737]
Step 5 of 7: shikimate kinase (EC 2.7.1.71). Genes: aroK (BD293_1114, A0A543KBR8)
  shikimate + ATP = 3-phosphoshikimate + ADP + H(+) [RHEA:13121]
Step 6 of 7: 3-phosphoshikimate 1-carboxyvinyltransferase (EC 2.5.1.19). Genes: aroA (BD293_2404, A0A543KFF2)
  3-phosphoshikimate + phosphoenolpyruvate = 5-O-(1-carboxyvinyl)-3-phosphoshikimate + phosphate [RHEA:21256]
Step 7 of 7: chorismate synthase (EC 4.2.3.5). Genes: aroC (BD293_3338, A0A543KHW2)
  5-O-(1-carboxyvinyl)-3-phosphoshikimate = chorismate + phosphate [RHEA:21020]

Pathway: chorismate biosynthesis (metabolic intermediate biosynthesis) in Roseinatronobacter monicus.
